Organism: Caballeronia mineralivorans PML1(12). Proteins placed by automatic annotation (unreviewed entries).

Sub-pathway: ADP-L-glycero-beta-D-manno-heptose from D-glycero-beta-D-manno-heptose 7-phosphate
Step 4 of 4: ADP-glyceromanno-heptose 6-epimerase (EC 5.1.3.20). Genes: hldD (EOS_01545, A0A0J1D5N3)
  ADP-D-glycero-beta-D-manno-heptose = ADP-L-glycero-beta-D-manno-heptose [RHEA:17577]

Pathway: ADP-L-glycero-beta-D-manno-heptose biosynthesis (nucleotide-sugar biosynthesis) in Caballeronia mineralivorans PML1(12).
